Organism: Maribacter algarum (ex Zhang et al. 2020). Proteins placed by automatic annotation (unreviewed entries).

Sub-pathway: L-valine from pyruvate
Step 1 of 4: acetolactate synthase (EC 2.2.1.6). Genes: ilvB (FEE95_11585, A0A5S3PQV4), ilvN (FEE95_11605, A0A5S3PQW5)
  2 pyruvate + H(+) = (2S)-2-acetolactate + CO2 [RHEA:25249]
Step 2 of 4: ketol-acid reductoisomerase (NADP(+)) (EC 1.1.1.86); ketol-acid reductoisomerase [NAD(P)(+)] (EC 1.1.1.383). Genes: ilvC (FEE95_11610, A0A5S3PR40)
  (2R)-2,3-dihydroxy-3-methylbutanoate + NADP(+) = (2S)-2-acetolactate + NADPH + H(+) [RHEA:22068]
  (2R,3R)-2,3-dihydroxy-3-methylpentanoate + NADP(+) = (S)-2-ethyl-2-hydroxy-3-oxobutanoate + NADPH + H(+) [RHEA:13493]
Step 3 of 4: dihydroxy-acid dehydratase (EC 4.2.1.9). Genes: ilvD (FEE95_11580, A0A5S3QHW4)
  (2R)-2,3-dihydroxy-3-methylbutanoate = 3-methyl-2-oxobutanoate + H2O [RHEA:24809]
  (2R,3R)-2,3-dihydroxy-3-methylpentanoate = (S)-3-methyl-2-oxopentanoate + H2O [RHEA:27694]
Step 4 of 4: branched-chain-amino-acid transaminase (EC 2.6.1.42). Genes: FEE95_19170 (A0A5S3PGC2)
  L-leucine + 2-oxoglutarate = 4-methyl-2-oxopentanoate + L-glutamate [RHEA:18321]
  L-isoleucine + 2-oxoglutarate = (S)-3-methyl-2-oxopentanoate + L-glutamate [RHEA:24801]
  L-valine + 2-oxoglutarate = 3-methyl-2-oxobutanoate + L-glutamate [RHEA:24813]

Pathway: L-valine biosynthesis (amino-acid biosynthesis) in Maribacter algarum (ex Zhang et al. 2020).
